Entner-Doudoroff pathway in Caballeronia insecticola RPE64

Genome GCF_000402035.1 (Betaproteobacteria); 1 of 1 orthologous groups present.

- Eda, 2-keto-3-deoxy-6-phosphogluconate aldolase (COG0800; EC 4.1.2.14): BRPE64_RS11125 (WP_044041561.1, 210 aa), BRPE64_RS11325 (WP_044042166.1, 225 aa)
  2-dehydro-3-deoxy-6-phospho-D-gluconate = D-glyceraldehyde 3-phosphate + pyruvate
